N-Glycan metabolism in Komagataella phaffii GS115
Subsystem of iMT1026V3 (YeastsModels), a genome-scale metabolic model of Komagataella phaffii GS115. It holds 31 reactions and 36 genes.

- GDP-D-mannose + beta-D-Mannosyldiacetylchitobiosyldiphosphodolichol → GDP + H+ + alpha-D-mannosyl-beta-D-mannosyl-diacetylchitobiosyldiphosphodolichol in the Golgi Apparatus. Glycolipid 1,6-alpha-D-mannosyltransferase, Golgi apparatus (EC 2.4.1.131), encoded by PAS_chr3_1162 or PAS_chr2-2_0201 or PAS_chr1-4_0050 or PAS_chr2-2_0105.
- GDP-D-mannose + alpha-D-mannosyl-beta-D-mannosyl-diacetylchitobiosyldiphosphodolichol → GDP + H+ + (alpha-D-mannosyl)2-beta-D-mannosyl-diacetylchitobiosyldiphosphodolichol in the Golgi Apparatus. Glycolipid 1,3-alpha-D-mannosyltransferase, Golgi apparatus (EC 2.4.1.131), encoded by PAS_chr3_1162 or PAS_chr2-2_0201 or PAS_chr1-4_0050 or PAS_chr2-2_0105.
- GDP-D-mannose + (alpha-D-mannosyl)2-beta-D-mannosyl-diacetylchitobiosyldiphosphodolichol → GDP + H+ + (alpha-D-mannosyl)3-beta-D-mannosyl-diacetylchitodiphosphodolichol in the Golgi Apparatus. Glycolipid 1,2-alpha-D-mannosyltransferase, Golgi apparatus (EC 2.4.1.131), encoded by PAS_chr3_1162 or PAS_chr2-2_0201 or PAS_chr1-4_0050 or PAS_chr2-2_0105.
- GDP-D-mannose + (alpha-D-mannosyl)3-beta-D-mannosyl-diacetylchitodiphosphodolichol → GDP + H+ + (alpha-D-Mannosyl)4-beta-D-mannosyl-diacetylchitobiosyldiphosphodolichol in the Golgi Apparatus. Glycolipid 1,2-alpha-D-mannosyltransferase, Golgi apparatus (EC 2.4.1.131), encoded by PAS_chr3_1162 or PAS_chr2-2_0201 or PAS_chr1-4_0050 or PAS_chr2-2_0105.
- CTP + Dolichol → H+ + CDP + Dolichyl phosphate in the cytosol. Dolichol kinase (EC 2.7.1.108), encoded by PAS_chr2-1_0498.
- UDP-N-acetyl-D-glucosamine + Dolichyl phosphate → UMP + N-Acetyl-D-glucosaminyldiphosphodolichol in the cytosol. ALG7 (EC 2.7.8.15), encoded by PAS_chr2-1_0727.
- UDP-N-acetyl-D-glucosamine + N-Acetyl-D-glucosaminyldiphosphodolichol → H+ + UDP + N,N'-Chitobiosyldiphosphodolichol in the cytosol. ALG13-ALG14 (EC 2.4.1.141), encoded by PAS_chr3_0944 or PAS_chr1-4_0448.
- GDP-D-mannose + N,N'-Chitobiosyldiphosphodolichol → H+ + GDP + beta-D-Mannosyldiacetylchitobiosyldiphosphodolichol in the cytosol. ALG1 (EC 2.4.1.142), encoded by PAS_chr2-1_0759.
- GDP-D-mannose + beta-D-Mannosyldiacetylchitobiosyldiphosphodolichol → H+ + GDP + alpha-D-mannosyl-beta-D-mannosyl-diacetylchitobiosyldiphosphodolichol in the cytosol. ALG2 (EC 2.4.1.132), encoded by PAS_c121_0002.
- GDP-D-mannose + alpha-D-mannosyl-beta-D-mannosyl-diacetylchitobiosyldiphosphodolichol → H+ + GDP + (alpha-D-mannosyl)2-beta-D-mannosyl-diacetylchitobiosyldiphosphodolichol in the cytosol. ALG2 (EC 2.4.1.132), encoded by PAS_c121_0002.
- GDP-D-mannose + (alpha-D-mannosyl)2-beta-D-mannosyl-diacetylchitobiosyldiphosphodolichol → H+ + GDP + (alpha-D-mannosyl)3-beta-D-mannosyl-diacetylchitodiphosphodolichol in the cytosol. ALG11 (EC 2.4.1.131), encoded by PAS_chr1-4_0417.
- GDP-D-mannose + (alpha-D-mannosyl)3-beta-D-mannosyl-diacetylchitodiphosphodolichol → H+ + GDP + (alpha-D-Mannosyl)4-beta-D-mannosyl-diacetylchitobiosyldiphosphodolichol in the cytosol. ALG11 (EC 2.4.1.131), encoded by PAS_chr1-4_0417.
- UDP-glucose [cytosol] + Dolichyl phosphate [cytosol] → UDP [cytosol] + Dolichyl beta-D-glucosyl phosphate [endoplasmic Reticulum]. UDPglucose:dolichyl-phosphate beta-D-glucosyltransferase (EC 2.4.1.117), encoded by PAS_chr3_0552.
- Dolichyl beta-D-glucosyl phosphate + (GlcNAc)2(Man)9(PP-Dol)1 → Dolichyl phosphate + H+ + (Glc)1(GlcNAc)2(Man)9(PP-Dol)1 in the endoplasmic Reticulum. ALG6 (EC 2.4.1.267), encoded by PAS_chr2-1_0549.
- H2O + Dolichyl phosphate → Phosphate + Dolichol in the endoplasmic Reticulum. dolichyl-phosphate phosphohydrolase (EC 3.1.3.51), no gene assigned.
- Dolichyl beta-D-glucosyl phosphate + (Glc)1(GlcNAc)2(Man)9(PP-Dol)1 → Dolichyl phosphate + H+ + (Glc)2(GlcNAc)2(Man)9(PP-Dol)1 in the endoplasmic Reticulum. ALG8 (EC 2.4.1.265), encoded by PAS_chr3_0999.
- Dolichyl beta-D-glucosyl phosphate + (Glc)2(GlcNAc)2(Man)9(PP-Dol)1 → Dolichyl phosphate + H+ + (Glc)3(GlcNAc)2(Man)9(PP-Dol)1 in the endoplasmic Reticulum. ALG10 (EC 2.4.1.256), encoded by PAS_chr1-4_0475.
- (Glc)3(GlcNAc)2(Man)9(PP-Dol)1 → Dolichyl diphosphate + (Glc)3(GlcNAc)2(Man)9(Asn)1 in the endoplasmic Reticulum. STT (EC 2.4.1.119), encoded by PAS_chr1-4_0685 and PAS_chr2-1_0423 and PAS_chr1-3_0248 and PAS_chr2-2_0346 and PAS_chr3_0741 and PAS_chr3_1142 and PAS_chr4_0610.
- H2O + Dolichyl diphosphate → Phosphate + Dolichyl phosphate + H+ in the endoplasmic Reticulum. Dolichyl-diphosphate phosphohydrolase (EC 3.6.1.43), encoded by PAS_chr4_0264.
- H2O + (Glc)3(GlcNAc)2(Man)9(Asn)1 → D-Glucose + (Glc)2(GlcNAc)2(Man)9(Asn)1 in the endoplasmic Reticulum. mannosyl-oligosaccharide glucosidase, endoplasmic reticulum (EC 3.2.1.106), encoded by PAS_chr1-1_0215.
- H2O + (Glc)2(GlcNAc)2(Man)9(Asn)1 → D-Glucose + (Glc)1(GlcNAc)2(Man)9(Asn)1 in the endoplasmic Reticulum. mannosyl-oligosaccharide glucosidase, endoplasmic reticulum (EC 3.2.1.84), encoded by PAS_chr2-1_0778.
- H2O + (Glc)1(GlcNAc)2(Man)9(Asn)1 → D-Glucose + (GlcNAc)2(Man)9(Asn)1 in the endoplasmic Reticulum. mannosyl-oligosaccharide glucosidase, endoplasmic reticulum (EC 3.2.1.84), encoded by PAS_chr2-1_0778.
- H2O + (GlcNAc)2(Man)9(Asn)1 → D-Mannose + G10694 in the endoplasmic Reticulum. mannosyl-oligosaccharide 1,2-alpha-mannosidase, endoplasmic reticulum (EC 3.2.1.113), encoded by PAS_chr2-1_0753 or PAS_chr3_0891.
- GDP-D-mannose [cytosol] + Dolichyl phosphate [cytosol] → GDP [cytosol] + Dolichyl phosphate D-mannose [endoplasmic Reticulum]. Dolichyl-phosphate D-mannosyltransferase (EC 2.4.1.83), encoded by PAS_chr1-1_0459.
- Dolichyl phosphate D-mannose → Dolichyl phosphate + H+ + Mannan in the endoplasmic Reticulum. Dolichyl-phosphate-mannose--protein mannosyltransferase, endoplasmic reticular (EC 2.4.1.109), encoded by PAS_chr2-1_0212 or PAS_chr4_0777 or PAS_chr2-1_0256.
- Dolichyl phosphate D-mannose + (alpha-D-Mannosyl)4-beta-D-mannosyl-diacetylchitobiosyldiphosphodolichol → Dolichyl phosphate + H+ + (GlcNAc)2(Man)6(PP-Dol)1 in the endoplasmic Reticulum. ALG3 (EC 2.4.1.258), encoded by PAS_chr4_0712.
- Dolichyl phosphate D-mannose + (GlcNAc)2(Man)6(PP-Dol)1 → Dolichyl phosphate + H+ + (GlcNAc)2(Man)7(PP-Dol)1 in the endoplasmic Reticulum. ALG9 (EC 2.4.1.259), encoded by PAS_chr2-2_0036.
- Dolichyl phosphate D-mannose + (GlcNAc)2(Man)7(PP-Dol)1 → Dolichyl phosphate + H+ + (GlcNAc)2(Man)8(PP-Dol)1 in the endoplasmic Reticulum. ALG12 (EC 2.4.1.260), encoded by PAS_chr4_0544.
- Dolichyl phosphate D-mannose + (GlcNAc)2(Man)8(PP-Dol)1 → Dolichyl phosphate + H+ + (GlcNAc)2(Man)9(PP-Dol)1 in the endoplasmic Reticulum. ALG9 (EC 2.4.1.261), encoded by PAS_chr2-2_0036.
- GDP-D-mannose + G10694 → GDP + H+ + (GlcNAc)2(Man)9(Asn)1 in the Golgi Apparatus. initiation-specific alpha-1,6-mannosyltransferase (EC 2.4.1.232), encoded by PAS_chr1-3_0251.
- H2O + (GlcNAc)1(Man)3 ⇌ (GlcNAc)1(Man)2 + D-Mannose in the vacuole. alpha-mannosidase (EC 3.2.1.24), encoded by PAS_chr4_0790.